Target: Dvl2
Organism: Mus musculus (translated from human by orthology)
Evidence: text mining, prediction, high-throughput screens or automatic expansion of pathway diagrams; not curated as such by hand
Identifier: Q60838
Protein name: Segment polarity protein dishevelled homolog DVL-2

Text-mined or predicted regulation:
Ccdc88c (Protein Daple) acts on Dvl2 [REACH; PMID 32888647]
Ulk1 acts on Dvl2 [Sparser; PMID 30497781]
Myc (Myc proto-oncogene protein) induces transcription of Dvl2 [ExTRI; PMID 24628919]
Transcription factors without a cited paper, each regulates transcription of Dvl2: Atf3, Max, Nfe2, Nr3c1, Usf1, Usf2 [ENCODE-proximal]; E2f4, Foxa1 [PAZAR, DoRothEA confidence D]; Fos [ENCODE-proximal, PAZAR, DoRothEA confidence D]; Srebf1 [ReMap, DoRothEA confidence D]
Phosphorylation at Ser143 by Pten [REACH, Sparser; PMID 26399523]
Phosphorylation at Thr224 by Ccdc88c [REACH; PMID 32888647]
Phosphorylation at Ser254 by Ulk1 [Sparser; PMID 30497781]